# Protein homeostasis > ubiquitin-proteasome system > ubiquitin-fold protein conjugation > ubiquitin conjugation (ubiquitylation) > ubiquitin-ligase E3 activities > U-Box E3 ligase activities

Organism: Brassica napus
Source: MapMan bin assignment (PLAZA 5.0)

Protein homeostasis > ubiquitin-proteasome system > ubiquitin-fold protein conjugation > ubiquitin conjugation (ubiquitylation) > ubiquitin-ligase E3 activities > U-Box E3 ligase activities > group-II ligase (79):
A01p02330, A01p26270, A01p29140, A02p14290, A02p42440, A02p43740, A03p35210, A03p64350, A04p05030, A04p13020, A04p17690, A04p21900, A04p26230, A05p40840, A06p07310, A06p19830, A06p20920, A07p04290, A07p12050, A07p14090, A07p15480, A07p16550, A07p35370, A07p37430, A07p42010,
A08p22090, A08p22190, A08p25120, A08p26000, A08p26520, A08p29260, A09p07750, A09p09430, A09p36960, A09p38300, A09p41690, A09p47700, A09p47790, A09p57060, BNapus_Darmor_BZH_scaffold_109p00070, C01p02540, C01p33340, C01p36910, C02p23100, C02p25970, C02p62330, C02p63880, C03p42810, C03p70680, C03p72040,
C03p73520, C03p74650, C03p75790, C03p80120, C04p37530, C04p46800, C04p58040, C04p63620, C05p08820, C05p22240, C05p26500, C05p28130, C05p59930, C06p40880, C06p45140, C06p50580, C07p06800, C07p16330, C07p17990, C07p20750, C07p22810, C07p24240, C07p61770, C08p20360, C08p29930,
C08p30040, C08p40050, C09p08650, C09p11110

Protein homeostasis > ubiquitin-proteasome system > ubiquitin-fold protein conjugation > ubiquitin conjugation (ubiquitylation) > ubiquitin-ligase E3 activities > U-Box E3 ligase activities > group-III ligase (42):
C04p49470, A01p35280, A09p45510, C01p30480, A05p30920, A01p35780, A06p31450, A01p24450, A09p09220, C03p40340, A03p19860, C05p45760, C04p40600, A03p48870, A04p06970, C01p44770, C05p46840, C01p45510, C03p49660, C03p45310, A03p40780, C07p46970, C08p27690, A03p33150, C03p23210,
C04p12200, A08p03770, C04p64980, A05p37510, A05p09880, A05p44270, A04p15250, C08p03940, C09p75970, C05p56070, C03p61530, C09p10770, A02p13490, C02p21790, A04p27430, A05p30240, A03p37320

Protein homeostasis > ubiquitin-proteasome system > ubiquitin-fold protein conjugation > ubiquitin conjugation (ubiquitylation) > ubiquitin-ligase E3 activities > U-Box E3 ligase activities > bifunctional co-chaperone and E3 ubiquitin ligase (CHIP) (4):
A05p40830, C03p42820, A03p35220, C05p59920

Identifier: 19.2.2.1.4.2
Parent bin: Protein homeostasis > ubiquitin-proteasome system > ubiquitin-fold protein conjugation > ubiquitin conjugation (ubiquitylation) > ubiquitin-ligase E3 activities
Child terms with annotated genes: Protein homeostasis > ubiquitin-proteasome system > ubiquitin-fold protein conjugation > ubiquitin conjugation (ubiquitylation) > ubiquitin-ligase E3 activities > U-Box E3 ligase activities > group-II ligase (79); Protein homeostasis > ubiquitin-proteasome system > ubiquitin-fold protein conjugation > ubiquitin conjugation (ubiquitylation) > ubiquitin-ligase E3 activities > U-Box E3 ligase activities > group-III ligase (42); Protein homeostasis > ubiquitin-proteasome system > ubiquitin-fold protein conjugation > ubiquitin conjugation (ubiquitylation) > ubiquitin-ligase E3 activities > U-Box E3 ligase activities > bifunctional co-chaperone and E3 ubiquitin ligase (CHIP) (4)
